2127028.3 (emmamglass/ProbioticsAndWomensHealth): Porphyrin and chlorophyll metabolism
Organism: Candidatus Ornithobacterium hominis
15 reactions and 19 genes.
The model file names no subsystems; reactions are grouped by the subsystem or pathway that their identifiers have in BiGG, VMH, KEGG or MetaCyc, so a group may be only a fragment of its pathway.
Gene identifiers with a prefix, such as bpsa:BBU_1201, appear to be sequence matches in KEGG and can belong to other species.

1. CobT, EC 2.4.2.21
   Dimethylbenzimidazole + Nicotinate ribonucleotide ⇌ Niacin + alpha-Ribazole 5'-phosphate + H+  (cytosol)
   Genes: bpsa:BBU_1201

2. (S)-4-Amino-5-oxopentanoate 4,5-aminomutase, EC 5.4.3.8
   L-Glutamate1-semialdehyde ⇌ 5-Aminolevulinate  (cytosol)
   Genes: orh:Ornrh_0653

3. 5-Aminolevulinate hydro-lyase(adding 5-aminolevulinate and, EC 4.2.1.24
   2 5-Aminolevulinate → 2 H2O + H+ + Porphobilinogen  (cytosol)
   Genes: orh:Ornrh_0897

4. (4-[2-carboxyethyl]-3-[carboxymethyl]pyrrol-2-yl)methyltransferase (hydrolysing), EC 2.5.1.61, 4.3.1.8
   4 Porphobilinogen + H2O → Hydroxymethylbilane + 4 NH3  (cytosol)
   Genes: orh:Ornrh_1253

5. Hydroxymethylbilane hydro-lyase(cyclizing), EC 4.2.1.75
   Hydroxymethylbilane ⇌ UroporphyrinogenIII + H2O  (cytosol)
   Genes: orh:Ornrh_1252 or orh:Ornrh_1031 or ial:IALB_0540

6. Uroporphyrinogen Iii Decarboxylase, EC 4.1.1.37
   4 H+ + UroporphyrinogenIII → 4 CO2 + CoproporphyrinogenIII  (cytosol)
   Genes: orh:Ornrh_1251

7. Coproporphyrinogen-Iii:S-Adenosyl-L-Methionine Oxidoreductase(Decarboxylating), EC 1.3.98.3, 1.3.99.22
   CoproporphyrinogenIII + 2 S-Adenosyl-L-methionine ⇌ ProtoporphyrinogenIX + 2 5'-Deoxyadenosine + 2 CO2 + 2 L-Methionine  (cytosol)
   Genes: orh:Ornrh_0202 or orh:Ornrh_0928

8. Ferroxidase, Iron Ii:Oxygen Oxidoreductase, EC 1.16.3.1
   4 Fe2+ + O2 + 4 H+ ⇌ 4 fe3 + 2 H2O  (cytosol)
   Genes: gau:GAU_3352

9. RXN-10642, EC 4.1.1.37
   UroporphyrinogenI + 4 H+ → CoproporphyrinogenI + 4 CO2  (cytosol)
   Genes: orh:Ornrh_1251

10. FCLT, EC 4.99.1.1
   Protoporphyrin + Fe2+ ⇌ Heme + 2 H+  (cytosol)
   Genes: orh:Ornrh_0638

11. Magnesium-protoporphyrin IX chelatase, EC 6.6.1.1
   Mg + H2O + ATP + Protoporphyrin ⇌ Mg-protoporphyrin IX + ADP + Phosphate + 3 H+  (cytosol)
   Genes: mka:MK0192 or paut:Pdca_14000

12. S-Adenosyl-L-Methionine:Cobalt-Precorrin-5B (C1)-Methyltransferase, EC 2.1.1.195
   Cobalt-precorrin 5B + S-Adenosyl-L-methionine ⇌ Cobalt-precorrin 6 + S-Adenosyl-homocysteine + H+  (cytosol)
   Genes: pth:PTH_0951 or fpa:FPR_29210 or fpr:FP2_02770

13. S-Adenosyl-L-methionine:precorrin-3B C17-methyltransferase, EC 2.1.1.131
   Precorrin 3B + S-Adenosyl-L-methionine ⇌ Precorrin 4 + S-Adenosyl-homocysteine + 2 H+  (cytosol)
   Genes: leq:BCB68_01430

14. precorrin-3B C17-methyltransferase, EC 2.1.1.131
   Cobalt-precorrin 3 + S-Adenosyl-L-methionine ⇌ Cobalt-precorrin 4 + S-Adenosyl-homocysteine + H+  (cytosol)
   Genes: leq:BCB68_01430

15. Anaerobic Cobalt Chelatase, EC 4.99.1.3
   Co2+ + Sirohydrochlorin ⇌ Cobalt-precorrin 2 + 2 H+  (cytosol)
   Genes: kal:KALB_1452